Adenosylcobalamin biosynthesis in Xanthomonas pisi

Class: Cofactor biosynthesis. Proteins placed by automatic annotation (unreviewed entries).

Sub-pathway: adenosylcobalamin from cob(II)yrinate a,c-diamide
Step 2 of 7: corrinoid adenosyltransferase (EC 2.5.1.17). Genes: cobO (XpiCFBP4643_17850, A0A2S7CZD7), XpiCFBP4643_01570 (A0A2S7D8X9)
  2 cob(II)yrinate a,c diamide + reduced [electron-transfer flavoprotein] + 2 ATP = 2 adenosylcob(III)yrinate a,c-diamide + 2 triphosphate + oxidized [electron-transfer flavoprotein] + 3 H(+) [RHEA:11528]
  2 cob(II)alamin + reduced [electron-transfer flavoprotein] + 2 ATP = 2 adenosylcob(III)alamin + 2 triphosphate + oxidized [electron-transfer flavoprotein] + 3 H(+) [RHEA:28671]
Step 5 of 7: adenosylcobinamide-phosphate guanylyltransferase (EC 2.7.7.62); adenosylcobinamide kinase (EC 2.7.1.156). Genes: XpiCFBP4643_17870 (A0A2S7CZF7)
  adenosylcob(III)inamide phosphate + GTP + H(+) = adenosylcob(III)inamide-GDP + diphosphate [RHEA:22712]
  adenosylcob(III)inamide + ATP = adenosylcob(III)inamide phosphate + ADP + H(+) [RHEA:15769]
  adenosylcob(III)inamide + GTP = adenosylcob(III)inamide phosphate + GDP + H(+) [RHEA:15765]
Step 7 of 7: adenosylcobinamide-GDP ribazoletransferase (EC 2.7.8.26). Genes: cobS (XpiCFBP4643_17905, A0A2S7CZH1), cobS (XpiCFBP4643_17885, A0A2S7CZR5)
  alpha-ribazole + adenosylcob(III)inamide-GDP = adenosylcob(III)alamin + GMP + H(+) [RHEA:16049]
  alpha-ribazole 5'-phosphate + adenosylcob(III)inamide-GDP = adenosylcob(III)alamin 5'-phosphate + GMP + H(+) [RHEA:23560]

Not placed at a step:
Member: threonine-phosphate decarboxylase (EC 4.1.1.81). Genes: XpiCFBP4643_17860 (A0A2S7CZT0)
  O-phospho-L-threonine + H(+) = (R)-1-aminopropan-2-yl phosphate + CO2 [RHEA:11492]
Other members. Genes: cobD (XpiCFBP4643_17855, A0A2S7CZE3), cobQ (XpiCFBP4643_17865, A0A2S7CZF9), XpiCFBP4643_08915 (A0A2S7D449)
